Protein biosynthesis > organelle machinery > plastidial ribosome > large ribosomal subunit proteome > component psRPL32
Populus trichocarpa, MapMan bin assignment (PLAZA 5.0)

Identifier: 17.7.2.1.27
Parent bin: Protein biosynthesis > organelle machinery > plastidial ribosome > large ribosomal subunit proteome

Genes assigned to this bin (1):
- LOC18102218 (superoxide dismutase [Cu-Zn], chloroplastic)
